Organism: Abyssibacter profundi. Proteins placed by automatic annotation (unreviewed entries).

Member: pyruvate, water dikinase (EC 2.7.9.2). Genes: DEH80_15485 (A0A383XQF9)
  pyruvate + ATP + H2O = phosphoenolpyruvate + AMP + phosphate + 2 H(+) [RHEA:11364]
Member: glucose-6-phosphate isomerase (EC 5.3.1.9). Genes: pgi (DEH80_04240, A0A363UNX7)
  alpha-D-glucose 6-phosphate = beta-D-fructose 6-phosphate [RHEA:11816]
Member: triose-phosphate isomerase (EC 5.3.1.1). Genes: tpiA (DEH80_05665, A0A363UNA6)
  D-glyceraldehyde 3-phosphate = dihydroxyacetone phosphate [RHEA:18585]
Member: phosphoenolpyruvate carboxykinase (ATP) (EC 4.1.1.49). Genes: pckA (DEH80_00265, A0A363UQ71)
  oxaloacetate + ATP = phosphoenolpyruvate + ADP + CO2 [RHEA:18617]

Pathway: gluconeogenesis (carbohydrate biosynthesis) in Abyssibacter profundi.
